Glycolysis in Natrinema zhouii

Class: Carbohydrate degradation. Proteins placed by automatic annotation (unreviewed entries).

Sub-pathway: D-glyceraldehyde 3-phosphate and glycerone phosphate from D-glucose
Step 2 of 4: glucose-6-phosphate isomerase (EC 5.3.1.9). Genes: pgi (HYG81_12145, A0A7D6GIZ2)
  alpha-D-glucose 6-phosphate = beta-D-fructose 6-phosphate [RHEA:11816]

Sub-pathway: D-glyceraldehyde 3-phosphate from glycerone phosphate
Step 1 of 1: triose-phosphate isomerase (EC 5.3.1.1). Genes: tpiA (HYG81_00860, A0A7D6GW53)
  D-glyceraldehyde 3-phosphate = dihydroxyacetone phosphate [RHEA:18585]

Sub-pathway: pyruvate from D-glyceraldehyde 3-phosphate
Step 1 of 5: glyceraldehyde-3-phosphate dehydrogenase (phosphorylating) (EC 1.2.1.12); glyceraldehyde-3-phosphate dehydrogenase (NAD(P)(+)) (phosphorylating) (EC 1.2.1.59). Genes: gap (HYG81_11655, A0A7D6H3S8)
  D-glyceraldehyde 3-phosphate + phosphate + NAD(+) = (2R)-3-phospho-glyceroyl phosphate + NADH + H(+) [RHEA:10300]
  D-glyceraldehyde 3-phosphate + phosphate + NADP(+) = (2R)-3-phospho-glyceroyl phosphate + NADPH + H(+) [RHEA:10296]
Step 2 of 5: phosphoglycerate kinase (EC 2.7.2.3). Genes: pgk (HYG81_14775, A0A7D6GJQ4)
  (2R)-3-phosphoglycerate + ATP = (2R)-3-phospho-glyceroyl phosphate + ADP [RHEA:14801]
Step 3 of 5: phosphoglycerate mutase (2,3-diphosphoglycerate-dependent) (EC 5.4.2.11); phosphoglycerate mutase (2,3-diphosphoglycerate-independent) (EC 5.4.2.12). Genes: gpmI (HYG81_17845, A0A7D6CPN9)
  (2R)-2-phosphoglycerate = (2R)-3-phosphoglycerate [RHEA:15901]
Step 4 of 5: phosphopyruvate hydratase (EC 4.2.1.11). Genes: eno (HYG81_01045, A0A7D6GPZ2)
  (2R)-2-phosphoglycerate = phosphoenolpyruvate + H2O [RHEA:10164]
Step 5 of 5: pyruvate kinase (EC 2.7.1.40). Genes: pyk (HYG81_12395, A0A7D6H1D8)
  pyruvate + ATP = phosphoenolpyruvate + ADP + H(+) [RHEA:18157]
